Reactions with no subsystem in Tsukamurella pulmonis DSM 44142
Subsystem of EMBL GEMs Tsukamurella pulmonis DSM 44142, a genome-scale metabolic model of Tsukamurella pulmonis DSM 44142. It holds 17 reactions and 13 genes.

reaction | equation | compartment | EC | gene rule | PMID
ASR2: Arsenate reductase (thioredoxin) | Arsenate + Reduced thioredoxin => Arsenite + H2O + Oxidized thioredoxin | cytosol | 1.20.4.4 | WP_068565163.1 | -
CYSLY3: Cysteine lyase (nadph) | L-Cysteine + H+ + Nicotinamide adenine dinucleotide phosphate - reduced => L-Alanine + Hydrogen sulfide + Nicotinamide adenine dinucleotide phosphate | cytosol | - | WP_068564723.1 | -
Growth: Biomass reaction | 0.000215957 10-Formyltetrahydrofolate + 0.497466 L-Alanine + 0.000215957 S-Adenosyl-L-methionine + 0.286451 L-Arginine + 0.233442 L-Asparagine + 0.233442 L-Aspartate + 52.4155 ATP + 0.00504062 Calcium + 0.00504062 Chloride + 0.000557809 Coenzyme A + 9.68419e-05 Co2+ + 0.129292 CTP + 0.000686609 Cu2+ + 0.0886878 L-Cysteine + 0.0253397 DATP + 0.0261638 DCTP + 0.0261638 DGTP + 0.0253397 DTTP + 0.000215957 Flavin adenine dinucleotide oxidized + 0.00650293 Fe2+ + 0.00756142 Fe3+ + 0.254849 L-Glutamine + 0.254849 L-Glutamate + 0.59329 Glycine + 0.208303 GTP + 47.0666 H2O + 0.0917461 L-Histidine + 0.281354 L-Isoleucine + 0.189029 Potassium + 0.436303 L-Leucine + 0.332324 L-Lysine + 0.148832 L-Methionine + 0.00840103 Magnesium + 0.000215957 5,10-Methylenetetrahydrofolate + 0.000669178 Mn2+ + 9.68419e-05 Menaquinol 8 + 0.00177318 Nicotinamide adenine dinucleotide + 0.000432883 Nicotinamide adenine dinucleotide phosphate + 0.179414 L-Phenylalanine + 0.214074 L-Proline + 0.000215957 Pyridoxal 5'-phosphate + 0.000215957 Riboflavin + 0.208977 L-Serine + 0.004201 Sulfate + 0.000215957 5,6,7,8-Tetrahydrofolate + 0.000215957 Thiamine diphosphate + 0.245675 L-Threonine + 0.0550478 L-Tryptophan + 0.133541 L-Tyrosine + 0.0968419 Undecaprenyl-diphospho-N-acetylmuramoyl-(N-acetylglucosamine)-L-ala-D-glu-meso-2,6-diaminopimeloyl-D-ala-D-ala + 0.139553 UTP + 0.409798 L-Valine + 0.000330231 Zinc => 52.2462 ADP + 52.2462 H+ + 52.242 Phosphate + 0.749462 Diphosphate | cytosol | - | - | -
CYSS2 | O-Acetyl-L-serine + Thiosulfate => Acetate + S-Sulfo-L-cysteine | cytosol | 2.5.1.47 | WP_068566781.1 | -
ECOAH5_2: 3 hydroxyacyl CoA dehydratase  3 hydroxydodecanoyl CoA | (S)-3-Hydroxydodecanoyl-CoA <=> H2O + Trans Dodec 2 enoyl CoA | cytosol | - | WP_068528183.1 or WP_068529506.1 | -
GRXR: Glutaredoxin reductase | Glutaredoxin (oxidized) + 2 Reduced glutathione => Glutaredoxin (reduced) + Oxidized glutathione | cytosol | 1.8.4.2 | WP_068568256.1 | -
KARA1i: Acetohydroxy acid isomeroreductase | (S)-2-Acetolactate + H+ + Nicotinamide adenine dinucleotide phosphate - reduced => (R)-2,3-Dihydroxy-3-methylbutanoate + Nicotinamide adenine dinucleotide phosphate | cytosol | 1.1.1.86 | WP_068529684.1 | -
KAT2: 3-ketoacyl-CoA thiolase | 3-Oxohexanoyl-CoA + Coenzyme A => Acetyl-CoA + Butanoyl-CoA | cytosol | 2.3.1.9 | WP_068535504.1 or WP_068565565.1 | -
KAT3: 3-ketoacyl-CoA thiolase | 3-Oxooctanoyl-CoA + Coenzyme A => Acetyl-CoA + Hexanoyl-CoA (n-C6:0CoA) | cytosol | 2.3.1.9 | WP_068535504.1 or WP_068565565.1 | -
KAT4: 3-ketoacyl-CoA thiolase | 3-Oxodecanoyl-CoA + Coenzyme A => Acetyl-CoA + Octanoyl-CoA (n-C8:0CoA) | cytosol | 2.3.1.9 | WP_068535504.1 or WP_068565565.1 | -
KAT5: 3-ketoacyl-CoA thiolase | 3-Oxododecanoyl-CoA + Coenzyme A => Acetyl-CoA + Decanoyl-CoA (n-C10:0CoA) | cytosol | 2.3.1.9 | WP_068535504.1 or WP_068565565.1 | -
KAT6: 3-ketoacyl-CoA thiolase | 3-Oxotetradecanoyl-CoA + Coenzyme A => Acetyl-CoA + Dodecanoyl-CoA (n-C12:0CoA) | cytosol | 2.3.1.9 | WP_068535504.1 or WP_068565565.1 | -
KAT7: 3-ketoacyl-CoA thiolase | 3-Oxohexadecanoyl-CoA + Coenzyme A => Acetyl-CoA + Tetradecanoyl-CoA (n-C14:0CoA) | cytosol | 2.3.1.9 | WP_068535504.1 or WP_068565565.1 | -
OP4ENH3 | H2O + 2-Oxopent-4-enoate => 4-Hydroxy-2-oxopentanoate | cytosol | 4.2.1.80 | WP_068567164.1 | -
PGM_1: Phosphoglycerate mutase | 3-Phospho-D-glycerate <=> D-Glycerate 2-phosphate | cytosol | 5.4.2.12 | WP_068529824.1 | -
PPGKr | D-Glucose 6-phosphate + H2O => D-Glucose + Phosphate | cytosol | 3.1.3.9 | WP_068535150.1 | -
PPTHpp: Phosphonate hydrogenase (periplasm) | H2O + Phosphonate => H2 + Phosphate | periplasm | - | WP_082756303.1 | -